MapMan bin: DNA damage response > mismatch repair (MMR) > MSH2-x mismatch repair heterodimer components > component MSH6
Species: Allium sativum
Database: MapMan bin assignment (PLAZA 5.0)
Identifier: 14.7.1.3
Parent bin: DNA damage response > mismatch repair (MMR) > MSH2-x mismatch repair heterodimer components

Genes assigned to this bin (1):
- Asa8G01369
